L-leucine biosynthesis in [Clostridium] polysaccharolyticum

Class: Amino-acid biosynthesis. Proteins placed by automatic annotation (unreviewed entries).

Sub-pathway: L-leucine from 3-methyl-2-oxobutanoate
Step 1 of 4: 2-isopropylmalate synthase (EC 2.3.3.13). Genes: leuA (SAMN04487772_103140, A0A1H9ZCW0)
  3-methyl-2-oxobutanoate + acetyl-CoA + H2O = (2S)-2-isopropylmalate + CoA + H(+) [RHEA:21524]
Step 2 of 4: 3-isopropylmalate dehydratase (EC 4.2.1.33). Genes: leuC (SAMN04487772_13124, A0A1I0FFR7), leuD (SAMN04487772_13125, A0A1I0FHZ6)
  (2R,3S)-3-isopropylmalate = (2S)-2-isopropylmalate [RHEA:32287]
Step 3 of 4: 3-isopropylmalate dehydrogenase (EC 1.1.1.85). Genes: leuB (SAMN04487772_11244, A0A1I0D1D2)
  (2R,3S)-3-isopropylmalate + NAD(+) = 4-methyl-2-oxopentanoate + CO2 + NADH [RHEA:32271]
Step 4 of 4: branched-chain-amino-acid transaminase (EC 2.6.1.42). Genes: SAMN04487772_11736 (A0A1I0DY13)
  L-isoleucine + 2-oxoglutarate = (S)-3-methyl-2-oxopentanoate + L-glutamate [RHEA:24801]
  L-leucine + 2-oxoglutarate = 4-methyl-2-oxopentanoate + L-glutamate [RHEA:18321]
  L-valine + 2-oxoglutarate = 3-methyl-2-oxobutanoate + L-glutamate [RHEA:24813]
